Organism: Albibacterium bauzanense. Proteins placed by automatic annotation (unreviewed entries).

Member: 3-hydroxyacyl-CoA dehydrogenase (EC 1.1.1.35). Genes: C8N28_1104 (A0A4R1M1F5)
  a (3S)-3-hydroxyacyl-CoA + NAD(+) = a 3-oxoacyl-CoA + NADH + H(+) [RHEA:22432]

Pathway: fatty acid beta-oxidation (lipid metabolism) in Albibacterium bauzanense.
